Organism: Phytophthora kernoviae. Proteins placed by automatic annotation (unreviewed entries).

Sub-pathway: L-homoserine from L-aspartate
Step 1 of 3: aspartate kinase (EC 2.7.2.4). Genes: BBO99_00005892 (A0A3R7HVK6), BBO99_00006781 (A0A3R7KS15)
  L-aspartate + ATP = 4-phospho-L-aspartate + ADP [RHEA:23776]
Step 1 of 3: aspartate kinase (EC 2.7.2.4); homoserine dehydrogenase (EC 1.1.1.3). Genes: BBO99_00001633 (A0A421GZ01)
  L-aspartate + ATP = 4-phospho-L-aspartate + ADP [RHEA:23776]
  L-homoserine + NADP(+) = L-aspartate 4-semialdehyde + NADPH + H(+) [RHEA:15761]
Step 2 of 3: aspartate-semialdehyde dehydrogenase (EC 1.2.1.11). Genes: BBO99_00007567 (A0A3R7G5E4)
  L-aspartate 4-semialdehyde + phosphate + NADP(+) = 4-phospho-L-aspartate + NADPH + H(+) [RHEA:24284]
Step 3 of 3: homoserine dehydrogenase (EC 1.1.1.3). Genes: BBO99_00008772 (A0A3R7JPE7)
  L-homoserine + NADP(+) = L-aspartate 4-semialdehyde + NADPH + H(+) [RHEA:15761]

Sub-pathway: L-methionine from L-homocysteine (MetH route)
Step 1 of 1: methionine synthase (EC 2.1.1.13). Genes: BBO99_00006531 (A0A3R7GJ51)
  (6S)-5-methyl-5,6,7,8-tetrahydrofolate + L-homocysteine = (6S)-5,6,7,8-tetrahydrofolate + L-methionine [RHEA:11172]

Not placed at a step:
Other members. Genes: BBO99_00005907 (A0A3R7H8F0)

Pathway: L-methionine biosynthesis via de novo pathway (amino-acid biosynthesis) in Phytophthora kernoviae.
